UMP biosynthesis via salvage pathway in Alcaligenes pakistanensis

Class: Pyrimidine metabolism. Proteins placed by automatic annotation (unreviewed entries).

Sub-pathway: UMP from uracil
Step 1 of 1: uracil phosphoribosyltransferase (EC 2.4.2.9). Genes: upp (GCM10010096_14080, A0A8H9IJB5)
  UMP + diphosphate = 5-phospho-alpha-D-ribose 1-diphosphate + uracil [RHEA:13017]
